L-cysteine biosynthesis in Alterirhizorhabdus solaris

Class: Amino-acid biosynthesis. Proteins placed by automatic annotation (unreviewed entries).

Sub-pathway: L-cysteine from L-serine
Step 2 of 2: cysteine synthase (EC 2.5.1.47). Genes: cysK (FOY91_04645, A0A558RAE0)
  O-acetyl-L-serine + hydrogen sulfide = L-cysteine + acetate [RHEA:14829]
